A KEGG organism pathway
Organism: Cronobacter universalis (Prokaryotes > Bacteria > Enterobacteria > Cronobacter)
Projected from a reference pathway through KEGG orthologs, so not all of it need apply to this organism.

Reaction sequence 1:
1) Acetyl-[acyl-carrier protein] + Malonyl-[acyl-carrier protein] => Acetoacetyl-[acp]. Acetyl-[acyl-carrier protein] + Malonyl-[acyl-carrier protein] <=> Acetoacetyl-[acp] + CO2 + Acyl-carrier protein (R04355, EC 2.3.1.179, 2.3.1.41). Catalysed by 3-oxoacyl-[acyl-carrier-protein] synthase I: AFK65_13890; 3-oxoacyl-[acyl-carrier-protein] synthase II: AFK65_07735.
2) Acetoacetyl-[acp] <=> (3R)-3-Hydroxybutanoyl-[acyl-carrier protein]. (3R)-3-Hydroxybutanoyl-[acyl-carrier protein] + NADP+ <=> Acetoacetyl-[acp] + NADPH + H+ (R04533, EC 1.1.1.100). Catalysed by 3-oxoacyl-[acyl-carrier protein] reductase: fabG (AFK65_07725), AFK65_12380, AFK65_12385.
3) (3R)-3-Hydroxybutanoyl-[acyl-carrier protein] <=> But-2-enoyl-[acyl-carrier protein]. (3R)-3-Hydroxybutanoyl-[acyl-carrier protein] <=> But-2-enoyl-[acyl-carrier protein] + H2O (R04428, EC 4.2.1.59). Catalysed by 3-hydroxyacyl-[acyl-carrier protein] dehydratase / trans-2-decenoyl-[acyl-carrier protein] isomerase: AFK65_07185; 3-hydroxyacyl-[acyl-carrier-protein] dehydratase: AFK65_03990.
4) But-2-enoyl-[acyl-carrier protein] <=> Butyryl-[acp]. Butyryl-[acp] + NAD+ <=> But-2-enoyl-[acyl-carrier protein] + NADH + H+ (R04429, EC 1.3.1.9). Catalysed by enoyl-[acyl-carrier protein] reductase I: AFK65_10970. Alternatively: Butyryl-[acp] + NADP+ <=> But-2-enoyl-[acyl-carrier protein] + NADPH + H+ (R04430, EC 1.3.1.10). Catalysed by enoyl-[acyl-carrier protein] reductase I: AFK65_10970.
5) Butyryl-[acp] + Malonyl-[acyl-carrier protein] => 3-Oxohexanoyl-[acp]. Butyryl-[acp] + Malonyl-[acyl-carrier protein] <=> 3-Oxohexanoyl-[acp] + CO2 + Acyl-carrier protein (R04952, EC 2.3.1.179, 2.3.1.41). Catalysed by 3-oxoacyl-[acyl-carrier-protein] synthase I: AFK65_13890; 3-oxoacyl-[acyl-carrier-protein] synthase II: AFK65_07735.
6) 3-Oxohexanoyl-[acp] <=> (3R)-3-Hydroxyhexanoyl-[acyl-carrier protein]. (3R)-3-Hydroxyhexanoyl-[acyl-carrier protein] + NADP+ <=> 3-Oxohexanoyl-[acp] + NADPH + H+ (R04953, EC 1.1.1.100). Catalysed by 3-oxoacyl-[acyl-carrier protein] reductase: fabG, AFK65_12380, AFK65_12385.
7) (3R)-3-Hydroxyhexanoyl-[acyl-carrier protein] <=> trans-Hex-2-enoyl-[acp]. (3R)-3-Hydroxyhexanoyl-[acyl-carrier protein] <=> trans-Hex-2-enoyl-[acp] + H2O (R04954, EC 4.2.1.59). Catalysed by 3-hydroxyacyl-[acyl-carrier protein] dehydratase / trans-2-decenoyl-[acyl-carrier protein] isomerase: AFK65_07185; 3-hydroxyacyl-[acyl-carrier-protein] dehydratase: AFK65_03990.
8) trans-Hex-2-enoyl-[acp] <=> Hexanoyl-[acp]. Hexanoyl-[acp] + NAD+ <=> trans-Hex-2-enoyl-[acp] + NADH + H+ (R04955, EC 1.3.1.9). Catalysed by enoyl-[acyl-carrier protein] reductase I: AFK65_10970. Alternatively: Hexanoyl-[acp] + NADP+ <=> trans-Hex-2-enoyl-[acp] + NADPH + H+ (R04956, EC 1.3.1.10). Catalysed by enoyl-[acyl-carrier protein] reductase I: AFK65_10970.
9) Hexanoyl-[acp] + Malonyl-[acyl-carrier protein] => 3-Oxooctanoyl-[acp]. Hexanoyl-[acp] + Malonyl-[acyl-carrier protein] <=> 3-Oxooctanoyl-[acp] + CO2 + Acyl-carrier protein (R04957, EC 2.3.1.179, 2.3.1.41). Catalysed by 3-oxoacyl-[acyl-carrier-protein] synthase I: AFK65_13890; 3-oxoacyl-[acyl-carrier-protein] synthase II: AFK65_07735.
10) 3-Oxooctanoyl-[acp] <=> (3R)-3-Hydroxyoctanoyl-[acyl-carrier protein]. (3R)-3-Hydroxyoctanoyl-[acyl-carrier protein] + NADP+ <=> 3-Oxooctanoyl-[acp] + NADPH + H+ (R04536, EC 1.1.1.100). Catalysed by 3-oxoacyl-[acyl-carrier protein] reductase: fabG, AFK65_12380, AFK65_12385.
11) (3R)-3-Hydroxyoctanoyl-[acyl-carrier protein] <=> trans-Oct-2-enoyl-[acp]. (3R)-3-Hydroxyoctanoyl-[acyl-carrier protein] <=> trans-Oct-2-enoyl-[acp] + H2O (R04537, EC 4.2.1.59). Catalysed by 3-hydroxyacyl-[acyl-carrier protein] dehydratase / trans-2-decenoyl-[acyl-carrier protein] isomerase: AFK65_07185; 3-hydroxyacyl-[acyl-carrier-protein] dehydratase: AFK65_03990.
12) trans-Oct-2-enoyl-[acp] <=> Octanoyl-[acp]. Octanoyl-[acp] + NAD+ <=> trans-Oct-2-enoyl-[acp] + NADH + H+ (R04958, EC 1.3.1.9). Catalysed by enoyl-[acyl-carrier protein] reductase I: AFK65_10970. Alternatively: Octanoyl-[acp] + NADP+ <=> trans-Oct-2-enoyl-[acp] + NADPH + H+ (R04959, EC 1.3.1.10). Catalysed by enoyl-[acyl-carrier protein] reductase I: AFK65_10970.
13) Octanoyl-[acp] + Malonyl-[acyl-carrier protein] => 3-Oxodecanoyl-[acp]. Octanoyl-[acp] + Malonyl-[acyl-carrier protein] <=> 3-Oxodecanoyl-[acp] + CO2 + Acyl-carrier protein (R04960, EC 2.3.1.179, 2.3.1.41). Catalysed by 3-oxoacyl-[acyl-carrier-protein] synthase I: AFK65_13890; 3-oxoacyl-[acyl-carrier-protein] synthase II: AFK65_07735.
14) 3-Oxodecanoyl-[acp] <=> (3R)-3-Hydroxydecanoyl-[acyl-carrier protein]. (3R)-3-Hydroxydecanoyl-[acyl-carrier protein] + NADP+ <=> 3-Oxodecanoyl-[acp] + NADPH (R04534, EC 1.1.1.100). Catalysed by 3-oxoacyl-[acyl-carrier protein] reductase: fabG, AFK65_12380, AFK65_12385.
15) (3R)-3-Hydroxydecanoyl-[acyl-carrier protein] <=> trans-Dec-2-enoyl-[acp]. (3R)-3-Hydroxydecanoyl-[acyl-carrier protein] <=> trans-Dec-2-enoyl-[acp] + H2O (R04535, EC 4.2.1.59). Catalysed by 3-hydroxyacyl-[acyl-carrier protein] dehydratase / trans-2-decenoyl-[acyl-carrier protein] isomerase: AFK65_07185; 3-hydroxyacyl-[acyl-carrier-protein] dehydratase: AFK65_03990.
16) trans-Dec-2-enoyl-[acp] <=> Decanoyl-[acp]. Decanoyl-[acp] + NAD+ <=> trans-Dec-2-enoyl-[acp] + NADH + H+ (R04961, EC 1.3.1.9). Catalysed by enoyl-[acyl-carrier protein] reductase I: AFK65_10970. Alternatively: Decanoyl-[acp] + NADP+ <=> trans-Dec-2-enoyl-[acp] + NADPH + H+ (R04962, EC 1.3.1.10). Catalysed by enoyl-[acyl-carrier protein] reductase I: AFK65_10970.
17) Decanoyl-[acp] + Malonyl-[acyl-carrier protein] => 3-Oxododecanoyl-[acp]. Decanoyl-[acp] + Malonyl-[acyl-carrier protein] <=> 3-Oxododecanoyl-[acp] + CO2 + Acyl-carrier protein (R04963, EC 2.3.1.179, 2.3.1.41). Catalysed by 3-oxoacyl-[acyl-carrier-protein] synthase I: AFK65_13890; 3-oxoacyl-[acyl-carrier-protein] synthase II: AFK65_07735.
18) 3-Oxododecanoyl-[acp] <=> (3R)-3-Hydroxydodecanoyl-[acyl-carrier protein]. (3R)-3-Hydroxydodecanoyl-[acyl-carrier protein] + NADP+ <=> 3-Oxododecanoyl-[acp] + NADPH + H+ (R04964, EC 1.1.1.100). Catalysed by 3-oxoacyl-[acyl-carrier protein] reductase: fabG, AFK65_12380, AFK65_12385.
19) (3R)-3-Hydroxydodecanoyl-[acyl-carrier protein] <=> trans-Dodec-2-enoyl-[acp]. (3R)-3-Hydroxydodecanoyl-[acyl-carrier protein] <=> trans-Dodec-2-enoyl-[acp] + H2O (R04965, EC 4.2.1.59). Catalysed by 3-hydroxyacyl-[acyl-carrier protein] dehydratase / trans-2-decenoyl-[acyl-carrier protein] isomerase: AFK65_07185; 3-hydroxyacyl-[acyl-carrier-protein] dehydratase: AFK65_03990.
20) trans-Dodec-2-enoyl-[acp] <=> Dodecanoyl-[acyl-carrier protein]. Dodecanoyl-[acyl-carrier protein] + NAD+ <=> trans-Dodec-2-enoyl-[acp] + NADH + H+ (R04724, EC 1.3.1.9). Catalysed by enoyl-[acyl-carrier protein] reductase I: AFK65_10970. Alternatively: Dodecanoyl-[acyl-carrier protein] + NADP+ <=> trans-Dodec-2-enoyl-[acp] + NADPH + H+ (R04725, EC 1.3.1.10). Catalysed by enoyl-[acyl-carrier protein] reductase I: AFK65_10970.
21) Dodecanoyl-[acyl-carrier protein] + Malonyl-[acyl-carrier protein] => 3-Oxotetradecanoyl-[acp]. Dodecanoyl-[acyl-carrier protein] + Malonyl-[acyl-carrier protein] <=> 3-Oxotetradecanoyl-[acp] + CO2 + Acyl-carrier protein (R04726, EC 2.3.1.179, 2.3.1.41). Catalysed by 3-oxoacyl-[acyl-carrier-protein] synthase I: AFK65_13890; 3-oxoacyl-[acyl-carrier-protein] synthase II: AFK65_07735.
22) 3-Oxotetradecanoyl-[acp] <=> (3R)-3-Hydroxytetradecanoyl-[acyl-carrier protein]. (3R)-3-Hydroxytetradecanoyl-[acyl-carrier protein] + NADP+ <=> 3-Oxotetradecanoyl-[acp] + NADPH + H+ (R04566, EC 1.1.1.100). Catalysed by 3-oxoacyl-[acyl-carrier protein] reductase: fabG, AFK65_12380, AFK65_12385.
23) (3R)-3-Hydroxytetradecanoyl-[acyl-carrier protein] <=> trans-Tetradec-2-enoyl-[acp]. (3R)-3-Hydroxytetradecanoyl-[acyl-carrier protein] <=> trans-Tetradec-2-enoyl-[acp] + H2O (R04568, EC 4.2.1.59). Catalysed by 3-hydroxyacyl-[acyl-carrier protein] dehydratase / trans-2-decenoyl-[acyl-carrier protein] isomerase: AFK65_07185; 3-hydroxyacyl-[acyl-carrier-protein] dehydratase: AFK65_03990.
24) trans-Tetradec-2-enoyl-[acp] <=> Tetradecanoyl-[acp]. Tetradecanoyl-[acp] + NAD+ <=> trans-Tetradec-2-enoyl-[acp] + NADH + H+ (R04966, EC 1.3.1.9). Catalysed by enoyl-[acyl-carrier protein] reductase I: AFK65_10970. Alternatively: Tetradecanoyl-[acp] + NADP+ <=> trans-Tetradec-2-enoyl-[acp] + NADPH + H+ (R04967, EC 1.3.1.10). Catalysed by enoyl-[acyl-carrier protein] reductase I: AFK65_10970.
25) Tetradecanoyl-[acp] + Malonyl-[acyl-carrier protein] => 3-Oxohexadecanoyl-[acp]. Tetradecanoyl-[acp] + Malonyl-[acyl-carrier protein] <=> 3-Oxohexadecanoyl-[acp] + CO2 + Acyl-carrier protein (R04968, EC 2.3.1.179, 2.3.1.41). Catalysed by 3-oxoacyl-[acyl-carrier-protein] synthase I: AFK65_13890; 3-oxoacyl-[acyl-carrier-protein] synthase II: AFK65_07735.
26) 3-Oxohexadecanoyl-[acp] <=> (3R)-3-Hydroxypalmitoyl-[acyl-carrier protein]. (3R)-3-Hydroxypalmitoyl-[acyl-carrier protein] + NADP+ <=> 3-Oxohexadecanoyl-[acp] + NADPH + H+ (R04543, EC 1.1.1.100). Catalysed by 3-oxoacyl-[acyl-carrier protein] reductase: fabG, AFK65_12380, AFK65_12385.
27) (3R)-3-Hydroxypalmitoyl-[acyl-carrier protein] <=> trans-Hexadec-2-enoyl-[acp]. (3R)-3-Hydroxypalmitoyl-[acyl-carrier protein] <=> trans-Hexadec-2-enoyl-[acp] + H2O (R04544, EC 4.2.1.59). Catalysed by 3-hydroxyacyl-[acyl-carrier protein] dehydratase / trans-2-decenoyl-[acyl-carrier protein] isomerase: AFK65_07185; 3-hydroxyacyl-[acyl-carrier-protein] dehydratase: AFK65_03990.
28) trans-Hexadec-2-enoyl-[acp] <=> Hexadecanoyl-[acp]. Hexadecanoyl-[acp] + NAD+ <=> trans-Hexadec-2-enoyl-[acp] + NADH + H+ (R04969, EC 1.3.1.9). Catalysed by enoyl-[acyl-carrier protein] reductase I: AFK65_10970. Alternatively: Hexadecanoyl-[acp] + NADP+ <=> trans-Hexadec-2-enoyl-[acp] + NADPH + H+ (R04970, EC 1.3.1.10). Catalysed by enoyl-[acyl-carrier protein] reductase I: AFK65_10970.

Reaction sequence 2 (genes listed for only part of it):
1) Acetyl-CoA <=> Malonyl-CoA. ATP + Acetyl-CoA + HCO3- <=> ADP + Orthophosphate + Malonyl-CoA (R00742, EC 6.4.1.2). Catalysed by acetyl-CoA carboxylase, biotin carboxylase subunit: AFK65_01805; acetyl-CoA carboxylase carboxyl transferase subunit alpha: AFK65_04015; acetyl-CoA carboxylase carboxyl transferase subunit beta: AFK65_13855; acetyl-CoA carboxylase biotin carboxyl carrier protein: AFK65_01810.
2) Malonyl-CoA => Malonyl-[acyl-carrier protein]. Malonyl-CoA + Acyl-carrier protein <=> CoA + Malonyl-[acyl-carrier protein] (R01626, EC 2.3.1.39). Catalysed by [acyl-carrier-protein] S-malonyltransferase: AFK65_07720.
3) From the substrate of step 1: Acetyl-CoA => Acetyl-[acyl-carrier protein]. Reaction R01624. No gene is listed for this step.
4) Acetyl-[acyl-carrier protein] + Malonyl-[acyl-carrier protein] => Acetoacetyl-[acp]. Reaction R04355 (AFK65_13890, AFK65_07735), as in step 1 of reaction sequence 1.
Alternative to steps 3-4: Acetyl-CoA + Malonyl-[acyl-carrier protein] => Acetoacetyl-[acp]. Acetyl-CoA + Malonyl-[acyl-carrier protein] <=> Acetoacetyl-[acp] + CoA + CO2 (R10707, EC 2.3.1.180). Catalysed by 3-oxoacyl-[acyl-carrier-protein] synthase III: AFK65_07715, AFK65_11735.

Further reactions:
Hexadecanoic acid => Palmitoyl-CoA. ATP + Hexadecanoic acid + CoA <=> AMP + Palmitoyl-CoA + Diphosphate (R01280, EC 6.2.1.3). Catalysed by long-chain-fatty-acid---CoA ligase: AFK65_11690, AFK65_12370.
Acyl-[acyl-carrier protein] + Malonyl-[acyl-carrier protein] => 3-Oxoacyl-[acyl-carrier protein]. Acyl-[acyl-carrier protein] + Malonyl-[acyl-carrier protein] <=> 3-Oxoacyl-[acyl-carrier protein] + CO2 + Acyl-carrier protein (R02768, EC 2.3.1.179, 2.3.1.41). Catalysed by 3-oxoacyl-[acyl-carrier-protein] synthase I: AFK65_13890; 3-oxoacyl-[acyl-carrier-protein] synthase II: AFK65_07735.
3-Oxoacyl-[acyl-carrier protein] <=> (3R)-3-Hydroxyacyl-[acyl-carrier protein]. (3R)-3-Hydroxyacyl-[acyl-carrier protein] + NADP+ <=> 3-Oxoacyl-[acyl-carrier protein] + NADPH + H+ (R02767, EC 1.1.1.100). Catalysed by 3-oxoacyl-[acyl-carrier protein] reductase: fabG, AFK65_12380, AFK65_12385.
(3R)-3-Hydroxyacyl-[acyl-carrier protein] <=> trans-2,3-Dehydroacyl-[acyl-carrier protein]. (3R)-3-Hydroxyacyl-[acyl-carrier protein] <=> trans-2,3-Dehydroacyl-[acyl-carrier protein] + H2O (R10208, EC 4.2.1.59). Catalysed by 3-hydroxyacyl-[acyl-carrier protein] dehydratase / trans-2-decenoyl-[acyl-carrier protein] isomerase: AFK65_07185; 3-hydroxyacyl-[acyl-carrier-protein] dehydratase: AFK65_03990.
trans-2,3-Dehydroacyl-[acyl-carrier protein] <=> Acyl-[acyl-carrier protein]. Acyl-[acyl-carrier protein] + NAD+ <=> trans-2,3-Dehydroacyl-[acyl-carrier protein] + NADH + H+ (R01403, EC 1.3.1.9). Catalysed by enoyl-[acyl-carrier protein] reductase I: AFK65_10970.
trans-2,3-Dehydroacyl-[acyl-carrier protein] <=> Acyl-[acyl-carrier protein]. Acyl-[acyl-carrier protein] + NADP+ <=> trans-2,3-Dehydroacyl-[acyl-carrier protein] + NADPH + H+ (R01404, EC 1.3.1.10). Catalysed by enoyl-[acyl-carrier protein] reductase I: AFK65_10970.
Hexadecanoyl-[acp] + Malonyl-[acyl-carrier protein] => 3-Oxostearoyl-[acp]. Hexadecanoyl-[acp] + Malonyl-[acyl-carrier protein] <=> 3-Oxostearoyl-[acp] + Acyl-carrier protein + CO2 (R07762, EC 2.3.1.179, 2.3.1.41). Catalysed by 3-oxoacyl-[acyl-carrier-protein] synthase I: AFK65_13890; 3-oxoacyl-[acyl-carrier-protein] synthase II: AFK65_07735.
3-Oxostearoyl-[acp] <=> (3R)-3-Hydroxyoctadecanoyl-[acyl-carrier protein]. 3-Oxostearoyl-[acp] + NADPH + H+ <=> (3R)-3-Hydroxyoctadecanoyl-[acyl-carrier protein] + NADP+ (R07763, EC 1.1.1.100). Catalysed by 3-oxoacyl-[acyl-carrier protein] reductase: fabG, AFK65_12380, AFK65_12385.
(3R)-3-Hydroxyoctadecanoyl-[acyl-carrier protein] <=> (2E)-Octadecenoyl-[acp]. (3R)-3-Hydroxyoctadecanoyl-[acyl-carrier protein] <=> (2E)-Octadecenoyl-[acp] + H2O (R07764, EC 2.3.1.-, 4.2.1.-). Catalysed by 3-hydroxyacyl-[acyl-carrier-protein] dehydratase: AFK65_03990.
(2E)-Octadecenoyl-[acp] <=> Octadecanoyl-[acyl-carrier protein]. (2E)-Octadecenoyl-[acp] + NADH + H+ <=> Octadecanoyl-[acyl-carrier protein] + NAD+ (R07765, EC 1.3.1.9). Catalysed by enoyl-[acyl-carrier protein] reductase I: AFK65_10970.
trans-Dec-2-enoyl-[acp] <=> cis-Dec-3-enoyl-[acp] (R07639, EC 5.3.3.14). Catalysed by 3-hydroxyacyl-[acyl-carrier protein] dehydratase / trans-2-decenoyl-[acyl-carrier protein] isomerase: AFK65_07185.
Long-chain fatty acid => Long-chain acyl-CoA. ATP + Long-chain fatty acid + CoA <=> AMP + Diphosphate + Long-chain acyl-CoA (R00390, EC 6.2.1.3). Catalysed by long-chain-fatty-acid---CoA ligase: AFK65_11690, AFK65_12370.

Compounds on the reference map, across all species:
Acetyl-CoA; Malonyl-CoA; Palmitoyl-CoA; Acyl-[acyl-carrier protein]; Acyl-carrier protein; Hexadecanoic acid; Malonate; Long-chain fatty acid; 3-Oxoacyl-[acyl-carrier protein]; trans-2,3-Dehydroacyl-[acyl-carrier protein]; (9Z)-Octadecenoic acid; Oleoyl-[acyl-carrier protein]; Malonyl-[acyl-carrier protein]; (3R)-3-Hydroxyacyl-[acyl-carrier protein]; Octadecanoic acid; Decanoic acid; Dodecanoic acid; Long-chain acyl-CoA; Acetyl-[acyl-carrier protein]; Octadecanoyl-[acyl-carrier protein]; cis-Dec-3-enoyl-[acp]; But-2-enoyl-[acyl-carrier protein]; (3R)-3-Hydroxybutanoyl-[acyl-carrier protein]; (3R)-3-Hydroxydecanoyl-[acyl-carrier protein]; (3R)-3-Hydroxyoctanoyl-[acyl-carrier protein]; (3R)-3-Hydroxypalmitoyl-[acyl-carrier protein]; (3R)-3-Hydroxytetradecanoyl-[acyl-carrier protein]; Dodecanoyl-[acyl-carrier protein]; Acetoacetyl-[acp]; Butyryl-[acp]; 3-Oxohexanoyl-[acp]; (3R)-3-Hydroxyhexanoyl-[acyl-carrier protein]; trans-Hex-2-enoyl-[acp]; Hexanoyl-[acp]; 3-Oxooctanoyl-[acp]; trans-Oct-2-enoyl-[acp]; Octanoyl-[acp]; 3-Oxodecanoyl-[acp]; trans-Dec-2-enoyl-[acp]; Decanoyl-[acp]; 3-Oxododecanoyl-[acp]; (3R)-3-Hydroxydodecanoyl-[acyl-carrier protein]; trans-Dodec-2-enoyl-[acp]; 3-Oxotetradecanoyl-[acp]; trans-Tetradec-2-enoyl-[acp]; Tetradecanoyl-[acp]; 3-Oxohexadecanoyl-[acp]; trans-Hexadec-2-enoyl-[acp]; Hexadecanoyl-[acp]; Octanoic acid; Tetradecanoic acid; (9Z)-Hexadecenoic acid; 3-Oxostearoyl-[acp]; (3R)-3-Hydroxyoctadecanoyl-[acyl-carrier protein]; (2E)-Octadecenoyl-[acp]; Hexadecenoyl-[acyl-carrier protein]; Long-chain acyl-[acyl-carrier protein]; n-7 Unsaturated acyl-[acyl-carrier protein]

The pathway described above: Fatty acid biosynthesis - Cronobacter universalis
KEGG pathway cui00061
Class: Metabolism > Lipid metabolism

Modules complete in this genome:
beta-Oxidation, acyl-CoA synthesis (M00086)
Fatty acid biosynthesis, initiation (M00082)
Fatty acid biosynthesis, elongation (M00083)

Related pathways:
Citrate cycle (TCA cycle); Fatty acid degradation; beta-Alanine metabolism; Glycerolipid metabolism; Glycerophospholipid metabolism; Pyruvate metabolism; Lipoic acid metabolism
